Cell cycle organisation > DNA replication > telomere replication > telomere integrity maintenance complex > component CTC1
Coffea canephora, MapMan bin assignment (PLAZA 5.0)

Identifier: 13.2.5.2.3
Parent bin: Cell cycle organisation > DNA replication > telomere replication > telomere integrity maintenance complex

Genes assigned to this bin (1):
- Cc00_g16120
